One subsystem of EMBL GEMs Paracoccus seriniphilus DSM 14827, a genome-scale metabolic model of Paracoccus seriniphilus DSM 14827: 27 reactions and 19 genes.
The model file names no subsystems; reactions are grouped by the subsystem or pathway that their identifiers have in BiGG, VMH, KEGG or MetaCyc, so a group may be only a fragment of its pathway.

1. Acetoacetate transport via proton symport
   Acetoacetate [extracellular space] + H+ [extracellular space] <=> Acetoacetate [cytosol] + H+ [cytosol]
   Genes: WP_089343737.1

2. Acetaldehyde reversible transport
   Acetaldehyde [extracellular space] <=> Acetaldehyde [cytosol]
   Genes: none (spontaneous)

3. L alanine reversible transport via proton symport
   L-Alanine [extracellular space] + H+ [extracellular space] <=> L-Alanine [cytosol] + H+ [cytosol]
   Genes: WP_089342726.1 or WP_089344582.1

4. Alanine-Sodium symporter
   L-Alanine [extracellular space] + Sodium [extracellular space] => L-Alanine [cytosol] + Sodium [cytosol]
   Genes: WP_089342726.1

5. Butyrate transport via proton symport, reversible
   Butyrate (n-C4:0) [extracellular space] + H+ [extracellular space] <=> Butyrate (n-C4:0) [cytosol] + H+ [cytosol]
   Genes: WP_089343737.1

6. Benzoate transport (diffusion)
   Benzoate [extracellular space] <=> Benzoate [cytosol]
   Genes: none (spontaneous)

7. Choline transport via proton symport
   Choline [extracellular space] + H+ [extracellular space] <=> Choline [cytosol] + H+ [cytosol]
   Genes: WP_089344323.1

8. CO2 transporter via diffusion
   CO2 [extracellular space] <=> CO2 [cytosol]
   Genes: none (spontaneous)

9. D lactate transport via proton symport
   H+ [extracellular space] + D-Lactate [extracellular space] <=> H+ [cytosol] + D-Lactate [cytosol]

10. Deoxyribose transport via ABC system
   ATP [cytosol] + H2O [cytosol] + Deoxyribose [extracellular space] => ADP [cytosol] + H+ [cytosol] + Phosphate [cytosol] + Deoxyribose [cytosol]

11. Ethanolamine transport via diffusion  extracellular
   Ethanolamine [extracellular space] <=> Ethanolamine [cytosol]

12. Glycine reversible transport via proton symport
   Glycine [extracellular space] + H+ [extracellular space] <=> Glycine [cytosol] + H+ [cytosol]
   Genes: WP_089342726.1 or WP_089344582.1

13. H2O transport via diffusion
   H2O [extracellular space] <=> H2O [cytosol]
   Genes: none (spontaneous)

14. H2St
   Hydrogen sulfide [extracellular space] <=> Hydrogen sulfide [cytosol]
   Genes: none (spontaneous)

15. Potassium reversible transport  via proton symport
   H+ [extracellular space] + Potassium [extracellular space] => H+ [cytosol] + Potassium [cytosol]
   Genes: WP_089343480.1 or WP_089344377.1 or WP_089345544.1

16. Lactose transport via proton symport
   H+ [extracellular space] + Lactose [extracellular space] <=> H+ [cytosol] + Lactose [cytosol]

17. Melibiose transport in via symport
   H+ [extracellular space] + Melibiose [extracellular space] => H+ [cytosol] + Melibiose [cytosol]

18. Sodium proton antiporter  HNA is 11
   Sodium [cytosol] + H+ [extracellular space] => H+ [cytosol] + Sodium [extracellular space]
   Genes: WP_089345475.1 or WP_089345884.1 or WP_089345885.1 or WP_089345886.1 or WP_089345887.1 or WP_089345888.1 or WP_089345889.1

19. Ammonia reversible transport
   Ammonium [extracellular space] <=> Ammonium [cytosol]
   Genes: WP_089343731.1 (can also be spontaneous)

20. NO transport (diffusion)
   Nitric oxide [extracellular space] <=> Nitric oxide [cytosol]

21. O2 transport  diffusion
   O2 [extracellular space] <=> O2 [cytosol]
   Genes: none (spontaneous)

22. Phosphate reversible transport via symport
   H+ [extracellular space] + Phosphate [extracellular space] <=> H+ [cytosol] + Phosphate [cytosol]
   Genes: WP_089344255.1

23. L proline reversible transport via proton symport
   H+ [extracellular space] + L-Proline [extracellular space] <=> H+ [cytosol] + L-Proline [cytosol]
   Genes: WP_089342962.1

24. Pyridoxine transport via diffusion
   Pyridoxine [extracellular space] <=> Pyridoxine [cytosol]

25. SO4t4 2
   2 Sodium [extracellular space] + Sulfate [extracellular space] => 2 Sodium [cytosol] + Sulfate [cytosol]
   Genes: WP_089342955.1

26. Spermidine transport out via proton antiport
   Spermidine [cytosol] + H+ [extracellular space] => H+ [cytosol] + Spermidine [extracellular space]

27. Urea transport via facilitate diffusion
   Urea [extracellular space] <=> Urea [cytosol]
   Genes: WP_089344262.1

Subsystem: Transport, extracellular